Organism: Chloracidobacterium thermophilum B. Proteins placed by automatic annotation (unreviewed entries).

Member: 3-deoxy-8-phosphooctulonate synthase (EC 2.5.1.55). Genes: kdsA (Cabther_A1189, G2LD83)
  D-arabinose 5-phosphate + phosphoenolpyruvate + H2O = 3-deoxy-alpha-D-manno-2-octulosonate-8-phosphate + phosphate [RHEA:14053]

Pathway: lipopolysaccharide biosynthesis (bacterial outer membrane biogenesis) in Chloracidobacterium thermophilum B.
